Photosynthesis > photophosphorylation > ATP synthase complex > peripheral CF1 subcomplex > subunit delta
Oryza sativa Kitaake, MapMan bin assignment (PLAZA 5.0)

Identifier: 1.1.9.2.4
Parent bin: Photosynthesis > photophosphorylation > ATP synthase complex > peripheral CF1 subcomplex

Genes assigned to this bin (1):
- OsKitaake02g334900
